Valine Biosynthesis (SMP0394924, PW405231)

Organism: Raoultella planticola ATCC 33531
Category: Metabolite Pathway / Metabolic
Propagated by homology from SMP0000832

Summary:
The pathway of valine biosynthesis starts with pyruvic acid interacting with a hydrogen ion through a acetolactate synthase / acetohydroxybutanoate synthase or a acetohydroxybutanoate synthase / acetolactate synthase resulting in the release of carbon dioxide and (S)-2-acetolactate. The latter compound then interacts with a hydrogen ion through an NADPH driven acetohydroxy acid isomeroreductase resulting in the release of a NADP and an (R) 2,3-dihydroxy-3-methylvalerate. The latter compound is then dehydrated by a dihydroxy acid dehydratase resulting in the release of water and isovaleric acid. Isovaleric acid interacts with an L-glutamic acid through a Valine Transaminase resulting in a oxoglutaric acid and an L-valine. L-valine is then transported into the periplasmic space through a L-valine efflux transporter.

Compounds and other labels in the diagram:
(R)-2,3-Dihydroxy-isovalerate; (S)-2-Acetolactate; Isovaleric acid; L-Glutamic acid; L-Valine; NADP; NADPH; Oxoglutaric acid; Pyruvic acid